3-deoxy-D-manno-octulosonate biosynthesis in Microscilla marina ATCC 23134

Class: Carbohydrate biosynthesis. Proteins placed by automatic annotation (unreviewed entries).

Sub-pathway: 3-deoxy-D-manno-octulosonate from D-ribulose 5-phosphate
Step 2 of 3: 3-deoxy-8-phosphooctulonate synthase (EC 2.5.1.55). Genes: M23134_07709 (A1ZYC5)
  D-arabinose 5-phosphate + phosphoenolpyruvate + H2O = 3-deoxy-alpha-D-manno-2-octulosonate-8-phosphate + phosphate [RHEA:14053]
